GMP biosynthesis in Streptomyces monashensis

Class: Purine metabolism. Proteins placed by automatic annotation (unreviewed entries).

Sub-pathway: GMP from XMP (L-Gln route)
Step 1 of 1: GMP synthase (glutamine-hydrolyzing) (EC 6.3.5.2). Genes: guaA (BIV23_13980, A0A1S2QFK6)
  XMP + L-glutamine + ATP + H2O = GMP + L-glutamate + AMP + diphosphate + 2 H(+) [RHEA:11680]
